Organism: Candidatus Hydrogenisulfobacillus filiaventi. Proteins placed by automatic annotation (unreviewed entries).

Sub-pathway: XMP from IMP
Step 1 of 1: IMP dehydrogenase (EC 1.1.1.205). Genes: guaB (R50_1773, A0A6F8ZHN4)
  IMP + NAD(+) + H2O = XMP + NADH + H(+) [RHEA:11708]

Pathway: XMP biosynthesis via de novo pathway (purine metabolism) in Candidatus Hydrogenisulfobacillus filiaventi.
